Protein biosynthesis > organelle machinery > plastidial ribosome > small ribosomal subunit proteome > component psRPS14
Triticum aestivum, MapMan bin assignment (PLAZA 5.0)

Identifier: 17.7.2.2.14
Parent bin: Protein biosynthesis > organelle machinery > plastidial ribosome > small ribosomal subunit proteome

Genes assigned to this bin (1):
- rps14 (ribosomal protein S14)
